A KEGG organism pathway
Organism: Microbacterium plantarum (Prokaryotes > Bacteria > Actinomycetota > Microbacterium)
The steps and any description are KEGG's general ones. This genome's genes are matched to them by orthology.

Reaction sequence 1
1) L-Serine => O-Acetyl-L-serine. L-Serine + Acetyl-CoA <=> O-Acetyl-L-serine + CoA (R00586, EC 2.3.1.30). Catalysed by serine O-acetyltransferase: epsC (VC184_11165).
2) O-Acetyl-L-serine + Hydrogen sulfide => L-Cysteine. O-Acetyl-L-serine + Hydrogen sulfide <=> L-Cysteine + Acetate (R00897, EC 2.5.1.47). Catalysed by cysteine synthase: cysK (VC184_11160).

Further reactions
- Thiosulfate => Tetrathionate. 2 Thiosulfate + Decylubiquinone <=> Tetrathionate + Decylubiquinol (R07177, EC 1.8.5.2). Catalysed by thiosulfate dehydrogenase (quinone) large subunit: VC184_03040.
- O-Succinyl-L-homoserine + Hydrogen sulfide => Succinate + L-Homocysteine. O-Succinyl-L-homoserine + Hydrogen sulfide <=> L-Homocysteine + Succinate (R01288, EC 2.5.1.48). Catalysed by cystathionine gamma-synthase: VC184_03090.
- Hydrogen sulfide => Polysulfide. n Hydrogen sulfide + n Quinone <=> Polysulfide + n Hydroquinone (R10152, EC 1.8.5.4). Catalysed by sulfide:quinone oxidoreductase: VC184_04310.
- Thiosulfate => Sulfite. Thiosulfate + Cyanide ion <=> Sulfite + Thiocyanate (R01931, EC 2.8.1.1). Catalysed by thiosulfate/3-mercaptopyruvate sulfurtransferase: VC184_03070, VC184_12475.
- L-Homoserine => O-Succinyl-L-homoserine. Succinyl-CoA + L-Homoserine <=> CoA + O-Succinyl-L-homoserine (R01777, EC 2.3.1.46). Catalysed by homoserine O-acetyltransferase/O-succinyltransferase: VC184_11800.
- Alkanesulfonate => Sulfite. Alkanesulfonate + Reduced FMN + Oxygen <=> Aldehyde + FMN + Sulfite + H2O (R07210, EC 1.14.14.5). Catalysed by FMN reductase: VC184_04655.
- Methanesulfonic acid => Sulfite. Methanesulfonic acid + Reduced FMN + Oxygen <=> FMN + Sulfite + H2O + Formaldehyde (R10206, EC 1.14.14.34, 1.14.14.5). Catalysed by FMN reductase: VC184_04655.

Compounds on the reference map, across all species
Acetate; Succinate; 3'-Phosphoadenylyl sulfate; Adenosine 3',5'-bisphosphate; Sulfate; L-Serine; L-Methionine; Acetaldehyde; Sulfur; Sulfite; L-Cysteine; L-Homocysteine; Adenylyl sulfate; Taurine; L-Homoserine; Hydrogen sulfide; Thiosulfate; Methanethiol; Acrylic acid; Dimethyl sulfide; Propenoyl-CoA; O-Acetyl-L-serine; 3-Hydroxypropanoate; O-Succinyl-L-homoserine; 4-Methylthio-2-oxobutanoic acid; Trithionate; Tetrathionate; S-Methyl-L-methionine; 2-(Methylthio)ethanesulfonate; S,S-Dimethyl-beta-propiothetin; 3-(Methylthio)propanoate; Dimethyl sulfone; Dimethyl sulfoxide; Methanesulfonic acid; Alkanesulfonate; S-Sulfanylglutathione; Polysulfide; 3-(Methylthio)propanoyl-CoA; 3-(Methylthio)acryloyl-CoA; (2R)-2-Hydroxy-4-(methylsulfanyl)butanoate; (2R)-4-(Dimethylsulfaniumyl)-2-hydroxybutanoate; Protein-trisulfide; 3-Aminopropyl(dimethyl)sulfanium; 3-Dimethylsulfoniopropionaldehyde

The pathway described above: Sulfur metabolism - Microbacterium plantarum
KEGG pathway mpln00920
Class: Metabolism > Energy metabolism

Sulfur is an essential element for life and the metabolism of organic sulfur compounds plays an important role in the global sulfur cycle. Sulfur occurs in various oxidation states ranging from +6 in sulfate to -2 in sulfide (H2S). Sulfate reduction can occur in both an energy consuming assimilatory pathway and an energy producing dissimilatory pathway. The assimilatory pathway, which is found in a wide range of organisms, produces reduced sulfur compounds for the biosynthesis of S-containing amino acids and does not lead to direct excretion of sulfide. In the dissimilatory pathway, which is restricted to obligatory anaerobic bacterial and archaeal lineages, sulfate (or sulfur) is the terminal electron acceptor of the respiratory chain producing large quantities of inorganic sulfide. Both pathways start from the activation of sulfate by reaction with ATP to form adenylyl sulfate (APS). In the assimilatory pathway APS is converted to 3'-phosphoadenylyl sulfate (PAPS) and then reduced to sulfite, and sulfite is further reduced to sulfide by the assimilatory sulfite reductase. In the dissimilatory pathway APS is directly reduced to sulfite, and sulfite is further reduced to sulfide by the dissimilatory sulfite reductase. The capacity for oxidation of sulfur is quite widespread among bacteria and archaea, comprising phototrophs and chemolithoautotrophs. The SOX (sulfur-oxidation) system is a well-known sulfur oxidation pathway and is found in both photosynthetic and non-photosynthetic sulfur-oxidizing bacteria. Green sulfur bacteria and purple sulfur bacteria carry out anoxygenic photosynthesis with reduced sulfur compounds such as sulfide and elemental sulfur, as well as thiosulfate (in some species with the SOX system), as the electron donor for photoautotrophic growth. In some chemolithoautotrophic sulfur oxidizers (such as Thiobacillus denitrificans), it has been suggested that dissimilatory sulfur reduction enzymes operate in the reverse direction, forming a sulfur oxidation pathway from sulfite to APS and then to sulfate.

Modules complete in this genome
- Cysteine biosynthesis, serine => cysteine (M00021)

Related pathways
- Glycine, serine and threonine metabolism; Cysteine and methionine metabolism; Propanoate metabolism; Methane metabolism; Other carbon fixation pathways
